EMBL GEMs Nioella nitratireducens SSW136: Folate Metabolism
Organism: Nioella nitratireducens SSW136
12 reactions and 13 genes.
The model file names no subsystems; reactions are grouped by the subsystem or pathway that their identifiers have in BiGG, VMH, KEGG or MetaCyc, so a group may be only a fragment of its pathway.

1. Formate-tetrahydrofolate ligase, EC 6.3.4.3
   ATP + Formate + 5,6,7,8-Tetrahydrofolate => 10-Formyltetrahydrofolate + ADP + Phosphate  (cytosol)
   Genes: WP_071672597.1 or WP_071672598.1

2. Methenyltetrahydrofolate cyclohydrolase, EC 3.5.4.9
   H2O + 5,10-Methenyltetrahydrofolate <=> 10-Formyltetrahydrofolate + H+  (cytosol)
   Genes: WP_071672596.1 or WP_071672597.1 or WP_071672598.1

3. Glycolaldehyde dehydrogenase, EC 1.2.1.21
   Glycolaldehyde + H2O + NAD+ => Glycolate + 2 H+ + NADH  (cytosol)
   Genes: WP_071672542.1 or WP_071675606.1

4. 2-amino-4-hydroxy-6-hydroxymethyldihydropteridine diphosphokinase
   ATP + 2 Amino 4 hydroxy 6 hydroxymethyl 7 8 dihydropteridine => AMP + H+ + 2 Amino 4 hydroxy 6 hydroxymethyl 7 8 dihydropteridine diphosphate  (cytosol)
   Genes: WP_071674603.1

5. Dihydropteroate synthase, EC 2.5.1.15
   4-Aminobenzoate + 2 Amino 4 hydroxy 6 hydroxymethyl 7 8 dihydropteridine diphosphate => Dihydropteroate + Diphosphate  (cytosol)
   Genes: WP_071672401.1 or WP_071674603.1

6. Methylenetetrahydrofolate dehydrogenase (NADP), EC 1.5.1.5
   5,10-Methylenetetrahydrofolate + NADP+ <=> 5,10-Methenyltetrahydrofolate + NADPH  (cytosol)
   Genes: WP_071672596.1 or WP_071672597.1

7. Tetrahydrofolate aminomethyltransferase, EC 2.1.2.10
   H2O + 5,10-Methenyltetrahydrofolate => 5-Formyltetrahydrofolate + H+  (cytosol)
   Genes: WP_071674082.1

8. Aminomethyltransferase, EC 2.1.2.10
   5-Formyltetrahydrofolate + H+ => H2O + 5,10-Methenyltetrahydrofolate  (cytosol)
   Genes: WP_071672456.1 or WP_071672773.1 or WP_071676071.1

9. 5 formethyltetrahydrofolate cyclo ligase, EC 6.3.3.2
   5-Formyltetrahydrofolate + ATP => ADP + 5,10-Methenyltetrahydrofolate + Phosphate  (cytosol)
   Genes: WP_071672773.1

10. Methylenetetrahydrofolate dehydrogenase  NAD, EC 1.5.1.15
   5,10-Methylenetetrahydrofolate + NAD+ => 5,10-Methenyltetrahydrofolate + NADH  (cytosol)
   Genes: WP_071672597.1 or WP_071672991.1

11. 5,10-methylenetetrahydrofolate reductase (NADH), EC 1.5.1.20
   2 H+ + 5,10-Methylenetetrahydrofolate + NADH => 5-Methyltetrahydrofolate + NAD+  (cytosol)
   Genes: WP_071672952.1

12. 5,10-methylenetetrahydrofolate reductase (NADH), EC 1.5.1.20
   H+ + 5,10-Methylenetetrahydrofolate + NADH => 5-Methyltetrahydrofolate + NAD+  (cytosol)
   Genes: WP_071672952.1

Genes: WP_071672401.1, WP_071674603.1, WP_071672456.1, WP_071672773.1, WP_071676071.1, WP_071672597.1, WP_071672598.1, WP_071672542.1, WP_071675606.1, WP_071672596.1, WP_071672991.1, WP_071672952.1, WP_071674082.1